Organism: Canis lupus familiaris

Receptors in cell-cell communication lists:
- CTLA4 (Cytotoxic T-lymphocyte protein 4): listed by ConnectomeDB2025; inferred from the human pair; PMID 31061392
- NEO1: listed by ConnectomeDB2025; inferred from the human pair; PMID 19944164
- PDCD1LG2: listed by ConnectomeDB2025; inferred from the human pair; PMID 24752301

Ligand: RGMB